Organism: Thiothrix nivea DSM 5205. Proteins placed by automatic annotation (unreviewed entries).

Sub-pathway: 7,8-diaminononanoate from 8-amino-7-oxononanoate (SAM route)
Step 1 of 1: adenosylmethionine--8-amino-7-oxononanoate transaminase (EC 2.6.1.62). Genes: bioA (Thini_4373, A0A656HKP9)
  (8S)-8-amino-7-oxononanoate + S-adenosyl-L-methionine = S-adenosyl-4-methylsulfanyl-2-oxobutanoate + (7R,8S)-7,8-diammoniononanoate [RHEA:16861]

Sub-pathway: biotin from 7,8-diaminononanoate
Step 1 of 2: dethiobiotin synthase (EC 6.3.3.3). Genes: bioD (Thini_2112, A0A656HFA9)
  (7R,8S)-7,8-diammoniononanoate + CO2 + ATP = (4R,5S)-dethiobiotin + ADP + phosphate + 3 H(+) [RHEA:15805]
  (7R,8S)-8-amino-7-(carboxyamino)nonanoate + ATP = (4R,5S)-dethiobiotin + ADP + phosphate + H(+) [RHEA:63684]
Step 2 of 2: biotin synthase (EC 2.8.1.6). Genes: bioB (Thini_3340, A0A656HLF9)
  (4R,5S)-dethiobiotin + (sulfur carrier)-SH + 2 reduced [2Fe-2S]-[ferredoxin] + 2 S-adenosyl-L-methionine = (sulfur carrier)-H + biotin + 2 5'-deoxyadenosine + 2 L-methionine + 2 oxidized [2Fe-2S]-[ferredoxin] [RHEA:22060]

Not placed at a step:
Member: malonyl-[acyl-carrier protein] O-methyltransferase (EC 2.1.1.197). Genes: bioC (Thini_0224, A0A656HBW2)
  malonyl-[ACP] + S-adenosyl-L-methionine = malonyl-[ACP] methyl ester + S-adenosyl-L-homocysteine [RHEA:17105]
Member: 8-amino-7-oxononanoate synthase (EC 2.3.1.47). Genes: bioF (Thini_2037, A0A656HHC9)
  6-carboxyhexanoyl-[ACP] + L-alanine + H(+) = (8S)-8-amino-7-oxononanoate + holo-[ACP] + CO2 [RHEA:42288]

Pathway: biotin biosynthesis (cofactor biosynthesis) in Thiothrix nivea DSM 5205.
